Organism: Cimex lectularius. Proteins placed by automatic annotation (unreviewed entries).

Sub-pathway: phosphatidylglycerol from CDP-diacylglycerol
Step 1 of 2: CDP-diacylglycerol--glycerol-3-phosphate 1-phosphatidyltransferase (EC 2.7.8.5). Genes: LOC106665922 (A0A8I6RL16)
  a CDP-1,2-diacyl-sn-glycerol + sn-glycerol 3-phosphate = a 1,2-diacyl-sn-glycero-3-phospho-(1'-sn-glycero-3'-phosphate) + CMP + H(+) [RHEA:12593]

Pathway: phosphatidylglycerol biosynthesis (phospholipid metabolism) in Cimex lectularius.
